Carbamoyl phosphate degradation in Bulleidia extructa W1219

Class: Metabolic intermediate metabolism. Proteins placed by automatic annotation (unreviewed entries).

Sub-pathway: CO(2) and NH(3) from carbamoyl phosphate
Step 1 of 1: carbamate kinase (EC 2.7.2.2). Genes: arcC (HMPREF9013_0096, D2MN75)
  hydrogencarbonate + NH4(+) + ATP = carbamoyl phosphate + ADP + H2O + H(+) [RHEA:10152]
